Gut microbiome atlas model msp_0199: Cysteine and methionine metabolism
Organism: Muribaculaceae bacterium sp6 (metagenomic species pangenome msp_0199)
18 reactions.
The model file names no subsystems; reactions are grouped by the subsystem or pathway that their identifiers have in BiGG, VMH, KEGG or MetaCyc, so a group may be only a fragment of its pathway.

1. serine O-acetyltransferase, EC 2.3.1.30
   Acetyl-CoA + L-Serine -> CoA + O-Acetyl-L-serine  (cytosol)

2. O3-Acetyl-L-serine acetate-lyase (adding hydrogen sulfide), EC 2.5.1.47, 2.5.1.65, 4.2.99.8
   H2S + O-Acetyl-L-serine -> Acetate + H+ + L-Cysteine  (cytosol)

3. L-Cysteine L-homocysteine-lyase (deaminating), EC 4.1.99.1, 4.4.1.1, 4.4.1.8
   H2O + L-Cysteine -> NH3 + Pyruvate + H2S  (cytosol)

4. L-Cystine Lysteine-lyase (deaminating), EC 4.4.1.1, 4.4.1.8
   H2O + L-Cystine <-> NH3 + Pyruvate + Thiocysteine  (cytosol)

5. O-Acetyl-L-homoserine acetate-lyase (adding methanethiol), EC 2.5.1.49, 4.2.99.8, 4.2.99.10
   H2S + O-Acetyl-L-homoserine -> Acetate + H+ + Homocysteine  (cytosol)

6. 5-Methyltetrahydrofolate:L-homocysteine S-methyltransferase, EC 2.1.1.13, 2.1.1.14
   5-Methyltetrahydrofolate + Homocysteine -> L-Methionine + Tetrahydrofolate  (cytosol)

7. ATP:L-methione S-adenosyltransferase, EC 2.5.1.6
   H2O + ATP + L-Methionine <-> Phosphate + PPi + S-Adenosyl-L-methionine  (cytosol)

8. S-Adenosyl-L-methionine:DNA (cytosine-5-)-methyltransferase, EC 2.1.1.37
   S-Adenosyl-L-methionine + DNA cytosine -> S-Adenosyl-homocysteine + H+ + DNA 5-methylcytosine  (cytosol)

9. S-Adenosyl-L-homocysteine homocysteinylribohydrolase, EC 3.2.2.9
   H2O + S-Adenosyl-homocysteine <-> Adenine + S-Ribosylhomocysteine  (cytosol)

10. Methylthioadenosine methylthioribohydrolase, EC 3.2.2.16, 3.2.2.9
   H2O + 5-Methylthioadenosine <-> Adenine + 5-Methylthio-D-ribose  (cytosol)

11. 5-Methyltetrahydropteroyltri-L-glutamate:L-homocysteine, EC 2.1.1.14
   5-Methyltetrahydropteroyltri-L-glutamate + Homocysteine -> L-Methionine + Tetrahydropteroyltri-L-glutamate  (cytosol)

12. L-Cysteine:2-oxoglutarate aminotransferase, EC 2.6.1.3, 2.6.1.1
   2-Oxoglutarate + L-Cysteine <-> L-Glutamate + Mercaptopyruvate  (cytosol)

13. L-Cysteate:2-oxoglutarate aminotransferase, EC 2.6.1.1
   2-Oxoglutarate + L-Cysteate <-> L-Glutamate + 3-Sulfopyruvate  (cytosol)

14. 3-Sulfino-L-alanine:2-oxoglutarate aminotransferase, EC 2.6.1.1
   L-Glutamate + 3-Sulfinopyruvate -> 2-Oxoglutarate + 3-Sulfinoalanine  (cytosol)

15. L-Serine hydro-lyase (deaminating), EC 4.3.1.17
   L-Serine <-> H2O + Dehydroalanine  (cytosol)

16. Acetyl-CoA:L-homoserine O-acetyltransferase, EC 2.3.1.31
   Acetyl-CoA + L-Homoserine -> CoA + O-Acetyl-L-homoserine  (cytosol)

17. O-Acetyl-L-homoserine acetate-lyase (adding methanethiol), EC 2.5.1.49
   H2S2O3 + O-Acetyl-L-homoserine + trdrd -> Acetate + Sulfite + Homocysteine + trdox  (cytosol)

18. Succinyl-CoA:L-homoserine O-succinyltransferase, EC 2.3.1.46
   Succinyl-CoA + L-Homoserine -> CoA + O-Succinyl-L-homoserine  (cytosol)